Thiamine biosynthesis in Aristophania vespae DM15PD

Genome GCF_022459015.1 (Alphaproteobacteria); 2 of 11 orthologous groups present.

- ThiE, Thiamine monophosphate synthase (COG0352; EC 2.5.1.3): DM15PD_RS02330 (WP_272915935.1, 193 aa)
- ThiL, Thiamine monophosphate kinase (COG0611; EC 2.7.4.16): DM15PD_RS00790 (WP_272915790.1, 314 aa)
Not found in this genome: ThiC (COG0422), ThiD (COG0351), ThiS (COG2104), ThiI (COG0301), ThiG (COG2022), ThiH (COG1060), ThiM (COG2145), ThiN (COG1564), ThiR (COG1992)
